Two-component system - Thermaerobacter sp. FW80
KEGG pathway thef02020
Organism: Thermaerobacter sp. FW80 (Prokaryotes > Bacteria > Clostridia > Thermaerobacter)
Genes are placed on KEGG's reference pathway by orthology. The organism may not use every step.
Class: Environmental Information Processing > Signal transduction

Interactions and regulation (reference wiring, genes placed by orthology)
Orthophosphate is linked to E1B22_11760 [phoR] (relation type not given).
E1B22_11760 [phoR] activates E1B22_11685 [phoB1] by phosphorylation.
E1B22_11545 [regX3] induces expression of E1B22_11755 [pstS].
E1B22_09700 [degS] activates E1B22_09695 [degU] by phosphorylation.
E1B22_10455 [liaR] induces expression of E1B22_10455 [liaR].
E1B22_11515 [resD] induces expression of E1B22_05670 [COX15].
E1B22_06720 [mtrB] activates E1B22_11435 [mtrA] by phosphorylation.
E1B22_11435 [mtrA] induces expression of dnaA.
E1B22_00230 [rpoN] induces expression of E1B22_07045 [pilA].
The complex of E1B22_02175 [cheA] + E1B22_02165 [mcp]/E1B22_05240 [mcp] + E1B22_02170 [cheW] activates E1B22_02160 [cheY] and cheB by phosphorylation.
cheB inhibits E1B22_02165 [mcp]/E1B22_05240 [mcp] by demethylation.
E1B22_02185 [cheR] activates E1B22_02165 [mcp]/E1B22_05240 [mcp] by methylation.
flgM inhibits E1B22_08665 [fliA].

Genes
E1B22_11760: HAMP domain-containing protein [K07636; EC 2.7.13.3]
E1B22_11685: response regulator transcription factor [K07658]
E1B22_11545: response regulator transcription factor [K07776]
E1B22_11755: PstS family phosphate ABC transporter substrate-binding protein [K02040]
E1B22_03005: PDZ domain-containing protein [K04771; EC 3.4.21.107]
E1B22_03510: PDZ domain-containing protein [K04771; EC 3.4.21.107]
E1B22_07750: PDZ domain-containing protein [K04771; EC 3.4.21.107]
E1B22_04480: flagellin [K02406]
E1B22_08665: FliA/WhiG family RNA polymerase sigma factor [K02405]
E1B22_07115: flagellar motor protein [K02556]
E1B22_00995: tripartite tricarboxylate transporter permease [K07793]
E1B22_07475: tripartite tricarboxylate transporter permease [K07793]
E1B22_01000: tripartite tricarboxylate transporter TctB family protein [K07794]
E1B22_01005: tripartite tricarboxylate transporter substrate binding protein [K07795]
E1B22_07465: tripartite tricarboxylate transporter substrate binding protein [K07795]
E1B22_11515: response regulator transcription factor [K07775]
E1B22_05670: heme A synthase [K02259; EC 1.17.99.9]
E1B22_06720: HAMP domain-containing protein [K07654; EC 2.7.13.3]
E1B22_11435: response regulator transcription factor [K07670]
dnaA (E1B22_03675): chromosomal replication initiator protein DnaA [K02313]
spo0A (E1B22_09455): sporulation transcription factor Spo0A [K07699]
E1B22_09960: NAD-dependent malic enzyme [K00027; EC 1.1.1.38]
E1B22_02405: response regulator transcription factor [K07705]
E1B22_10935: MFS transporter [K08177]
E1B22_10460: sensor histidine kinase [K07675; EC 2.7.13.3]
E1B22_09700: sensor histidine kinase [K07777; EC 2.7.13.3]
E1B22_09695: response regulator transcription factor [K07692]
E1B22_10455: response regulator transcription factor [K11618]
E1B22_09660: Flp family type IVb pilin [K02651]
cpaB (E1B22_09685): Flp pilus assembly protein CpaB [K02279]
E1B22_09680: hypothetical protein [K02282]
E1B22_09675: CpaF family protein [K02283; EC 7.4.2.8]
E1B22_09665: type II secretion protein F [K12511]
E1B22_05910: glutamine synthetase [K01915; EC 6.3.1.2]
glnA (E1B22_06805): type I glutamate--ammonia ligase [K01915; EC 6.3.1.2]
E1B22_00750: short-chain fatty acid transporter [K02106]
E1B22_04975: acetyl-CoA C-acetyltransferase [K00626; EC 2.3.1.9]
E1B22_00230: hypothetical protein [K03092]
E1B22_07045: prepilin-type N-terminal cleavage/methylation domain-containing protein [K02650]
E1B22_02185: protein-glutamate O-methyltransferase CheR [K00575; EC 2.1.1.80]
E1B22_02165: methyl-accepting chemotaxis protein [K03406]
E1B22_05240: methyl-accepting chemotaxis protein [K03406]
E1B22_02170: purine-binding chemotaxis protein CheW [K03408]
E1B22_02175: chemotaxis protein CheA [K03407; EC 2.7.13.3]
E1B22_02160: response regulator [K03413]
cheB (E1B22_02180): chemotaxis-specific protein-glutamate methyltransferase CheB [K03412; EC 3.1.1.61, 3.5.1.44]
E1B22_03445: Crp/Fnr family transcriptional regulator [K10914]
E1B22_11130: Crp/Fnr family transcriptional regulator [K10914]
E1B22_04370: UDP-N-acetylglucosamine 2-epimerase (non-hydrolyzing) [K01791; EC 5.1.3.14]
E1B22_01260: hypothetical protein [K01179; EC 3.2.1.4]
flgM (E1B22_04530): flagellar biosynthesis anti-sigma factor FlgM [K02398]
